# Photosynthesis > photophosphorylation > ATP synthase complex > assembly > assembly factor (CGL160)

Organism: Brassica napus
Source: MapMan bin assignment (PLAZA 5.0)

Genes assigned to this bin (4):
- A03p17330
- A04p23730
- C03p20440
- C04p60180

Identifier: 1.1.9.3.1
Parent bin: Photosynthesis > photophosphorylation > ATP synthase complex > assembly
